Organism: Rhodovulum imhoffii. Proteins placed by automatic annotation (unreviewed entries).

Member: glycine hydroxymethyltransferase (EC 2.1.2.1); D-alanine 2-hydroxymethyltransferase (EC 2.1.2.7). Genes: glyA (C8N32_10682, A0A2T5BT68)
  (6R)-5,10-methylene-5,6,7,8-tetrahydrofolate + glycine + H2O = (6S)-5,6,7,8-tetrahydrofolate + L-serine [RHEA:15481]
  (6R)-5,10-methylene-5,6,7,8-tetrahydrofolate + D-alanine + H2O = 2-methylserine + (6S)-5,6,7,8-tetrahydrofolate [RHEA:10064]
Member: methylenetetrahydrofolate reductase (NADH) (EC 1.5.1.54); methylenetetrahydrofolate reductase [NAD(P)H] (EC 1.5.1.20). Genes: C8N32_101110 (A0A2T5BW87)
  (6S)-5-methyl-5,6,7,8-tetrahydrofolate + NAD(+) = (6R)-5,10-methylene-5,6,7,8-tetrahydrofolate + NADH + H(+) [RHEA:19821]
Member: formate--tetrahydrofolate ligase (EC 6.3.4.3). Genes: fhs (C8N32_10644, A0A2T5BSV4)
  (6S)-5,6,7,8-tetrahydrofolate + formate + ATP = (6R)-10-formyltetrahydrofolate + ADP + phosphate [RHEA:20221]
Member: methenyltetrahydrofolate cyclohydrolase (EC 3.5.4.9); methylenetetrahydrofolate dehydrogenase (NADP(+)) (EC 1.5.1.5). Genes: folD (C8N32_10642, A0A2T5BSV9)
  (6R)-5,10-methenyltetrahydrofolate + H2O = (6R)-10-formyltetrahydrofolate + H(+) [RHEA:23700]
  (6R)-5,10-methylene-5,6,7,8-tetrahydrofolate + NADP(+) = (6R)-5,10-methenyltetrahydrofolate + NADPH [RHEA:22812]

Pathway: tetrahydrofolate interconversion (one-carbon metabolism) in Rhodovulum imhoffii.
